Glyoxylate cycle in Pseudoalteromonas porphyrae

Class: Carbohydrate metabolism. Proteins placed by automatic annotation (unreviewed entries).

Sub-pathway: (S)-malate from isocitrate
Step 2 of 2: malate synthase (EC 2.3.3.9). Genes: glcB (ADS77_01385, A0A0N0M2C0)
  glyoxylate + acetyl-CoA + H2O = (S)-malate + CoA + H(+) [RHEA:18181]
